One subsystem of EMBL GEMs Chitinophaga pinensis DSM 2588, a genome-scale metabolic model of Chitinophaga pinensis DSM 2588: 64 reactions and 36 genes.
The model file names no subsystems; reactions are grouped by the subsystem or pathway that their identifiers have in BiGG, VMH, KEGG or MetaCyc, so a group may be only a fragment of its pathway.

1. 2 Phosphoglycolate transport inout via proton symport
   H+ [extracellular space] + 2-Phosphoglycolate [extracellular space] <=> 2-Phosphoglycolate [cytosol] + H+ [cytosol]

2. 5 Methylthio D ribose transport inout via proton symport
   5-Methylthio-D-ribose [extracellular space] + H+ [extracellular space] <=> 5-Methylthio-D-ribose [cytosol] + H+ [cytosol]

3. L arabinitol transport via passive diffusion
   L Arabinitol [extracellular space] <=> L Arabinitol [cytosol]

4. Acetoin transport via ABC system
   ATP [cytosol] + H2O [cytosol] + R Acetoin [extracellular space] => ADP [cytosol] + H+ [cytosol] + Phosphate [cytosol] + R Acetoin [cytosol]

5. Adenosine transport in via proton symport
   Adenosine [extracellular space] + H+ [extracellular space] => Adenosine [cytosol] + H+ [cytosol]
   Genes: WP_012792322.1

6. L-arabinose transport via proton symport
   L-Arabinose [extracellular space] + H+ [extracellular space] <=> L-Arabinose [cytosol] + H+ [cytosol]
   Genes: WP_012790090.1 or WP_012792996.1

7. L aspartate reversible transport via proton symport
   L-Aspartate [extracellular space] + H+ [extracellular space] <=> L-Aspartate [cytosol] + H+ [cytosol]
   Genes: WP_012789324.1

8. Cadmium transport out via ABC system, EC 3.6.3.46
   ATP [cytosol] + Cadmium [cytosol] + H2O [cytosol] => ADP [cytosol] + H+ [cytosol] + Phosphate [cytosol] + Cadmium [extracellular space]
   Genes: WP_012790349.1

9. Cadminum transport out via antiport
   Cadmium [cytosol] + H+ [extracellular space] + Potassium [extracellular space] => H+ [cytosol] + Potassium [cytosol] + Cadmium [extracellular space]
   Genes: WP_012791385.1

10. Choline transport via ABC system
   ATP [cytosol] + H2O [cytosol] + Choline [extracellular space] => ADP [cytosol] + Choline [cytosol] + H+ [cytosol] + Phosphate [cytosol]
   Genes: WP_012792564.1 and WP_012794859.1

11. Cobalt (Co+2) transport via diffusion (extracellular to cytoplasm)
   Co2+ [cytosol] <=> Co2+ [extracellular space]
   Genes: WP_012788413.1

12. L-carnitine transport via ABC system
   ATP [cytosol] + H2O [cytosol] + L-Carnitine [extracellular space] => ADP [cytosol] + L-Carnitine [cytosol] + H+ [cytosol] + Phosphate [cytosol]
   Genes: WP_012792564.1 and WP_012794859.1

13. Copper export via ATPase, EC 3.6.3.4
   ATP [cytosol] + Cu2+ [cytosol] + H2O [cytosol] => ADP [cytosol] + H+ [cytosol] + Phosphate [cytosol] + Cu2+ [extracellular space]
   Genes: WP_012788935.1 or WP_012792551.1

14. Cytidine transport in via proton symport
   Cytidine [extracellular space] + H+ [extracellular space] => Cytidine [cytosol] + H+ [cytosol]
   Genes: WP_012792322.1

15. Diacetyl transport out via proton antiport
   H+ [extracellular space] + Diacetyl [cytosol] => H+ [cytosol] + Diacetyl [extracellular space]

16. Dextrin transport in via proton symport
   H+ [extracellular space] + Dextrin [extracellular space] => H+ [cytosol] + Dextrin [cytosol]

17. Ethanolamine transport inout via proton symport
   Ethanolamine [extracellular space] + H+ [extracellular space] => Ethanolamine [cytosol] + H+ [cytosol]
   Genes: WP_012790418.1

18. Iron (II) transport via ABC system
   ATP [cytosol] + H2O [cytosol] + Fe2+ [extracellular space] => ADP [cytosol] + Fe2+ [cytosol] + H+ [cytosol] + Phosphate [cytosol]
   Genes: WP_012788458.1

19. Iron  III  dicitrate transport via ABC system
   ATP [cytosol] + H2O [cytosol] + 2 Citrate [extracellular space] + Fe3+ [extracellular space] => ADP [cytosol] + 2 Citrate [cytosol] + Fe3+ [cytosol] + H+ [cytosol] + Phosphate [cytosol]
   Genes: WP_083781120.1

20. D-fructose transport in via proton symport (periplasm)
   D-Fructose [periplasm] + H+ [periplasm] => D-Fructose [cytosol] + H+ [cytosol]
   Genes: WP_012794751.1

21. Fumarate reversible transport via symport
   Fumarate [extracellular space] + H+ [extracellular space] <=> Fumarate [cytosol] + H+ [cytosol]
   Genes: WP_012789072.1

22. D galactose transport in via proton symport
   D-Galactose [extracellular space] + H+ [extracellular space] => D-Galactose [cytosol] + H+ [cytosol]
   Genes: WP_012790090.1 or WP_012794127.1

23. Galactitol transport via PEP:Pyr PTS
   Phosphoenolpyruvate [cytosol] + Galactitol [extracellular space] => Galactitol 1-phosphate [cytosol] + Pyruvate [cytosol]

24. D-galacturonate transport via proton symport, reversible
   D-Galacturonate [extracellular space] + H+ [extracellular space] <=> D-Galacturonate [cytosol] + H+ [cytosol]
   Genes: WP_012794393.1

25. D gluconate transport via proton symport
   H+ [extracellular space] + D Gluconate [extracellular space] => H+ [cytosol] + D Gluconate [cytosol]

26. D-gluconate transport via proton symport, reversible
   D-Gluconate [extracellular space] + H+ [extracellular space] <=> D-Gluconate [cytosol] + H+ [cytosol]
   Genes: WP_012794566.1

27. D-glucuronate transport via proton symport, reversible
   D-Glucuronate [extracellular space] + H+ [extracellular space] <=> D-Glucuronate [cytosol] + H+ [cytosol]
   Genes: WP_012794393.1

28. Glucan transport via ATP transporter
   ATP [cytosol] + H2O [cytosol] + Beta-1,3/1,4-glucan (Barley, n=6, Glc beta1->3,4 Glc) [extracellular space] => ADP [cytosol] + H+ [cytosol] + Phosphate [cytosol] + Beta-1,3/1,4-glucan (Barley, n=6, Glc beta1->3,4 Glc) [cytosol]

29. Glucan transport via ATP transporter
   ATP [cytosol] + H2O [cytosol] + Beta-1,3/1,4-glucan (Barley, n=4, Glc beta1->3,4 Glc) [extracellular space] => ADP [cytosol] + H+ [cytosol] + Phosphate [cytosol] + Beta-1,3/1,4-glucan (Barley, n=4, Glc beta1->3,4 Glc) [cytosol]

30. L glutamate transport via proton symport  reversible
   L-Glutamate [extracellular space] + H+ [extracellular space] <=> L-Glutamate [cytosol] + H+ [cytosol]
   Genes: WP_012789324.1 or WP_012791623.1

31. Na+/glutamate symport
   L-Glutamate [extracellular space] + Sodium [extracellular space] => L-Glutamate [cytosol] + Sodium [cytosol]
   Genes: WP_012789324.1

32. Glycine betaine transport via ABC system
   ATP [cytosol] + H2O [cytosol] + Glycine betaine [extracellular space] => ADP [cytosol] + Glycine betaine [cytosol] + H+ [cytosol] + Phosphate [cytosol]
   Genes: WP_012792564.1 and WP_012794859.1

33. Glycine betaine transport via proton symport, reversible
   Glycine betaine [extracellular space] + H+ [extracellular space] <=> Glycine betaine [cytosol] + H+ [cytosol]

34. Glycerol transport via uniport (facilitated diffusion)
   Glycerol [extracellular space] => Glycerol [cytosol]
   Genes: WP_012788400.1

35. Hexadecanoate transport via proton symport
   H+ [periplasm] + Hexadecanoate (n-C16:0) [periplasm] => H+ [cytosol] + Hexadecanoate (n-C16:0) [cytosol]
   Genes: WP_044220419.1

36. L histidine reversible transport via proton symport
   H+ [extracellular space] + L-Histidine [extracellular space] <=> H+ [cytosol] + L-Histidine [cytosol]
   Genes: WP_012790107.1

37. Ydroxyphenylacetate transport in via proton symporter
   H+ [extracellular space] + 4-Hydroxyphenylacetate [extracellular space] <=> H+ [cytosol] + 4-Hydroxyphenylacetate [cytosol]

38. Inositol transport in via proton symport
   H+ [extracellular space] + Myo-Inositol [extracellular space] <=> H+ [cytosol] + Myo-Inositol [cytosol]

39. Potassium ABC transporter, EC 3.6.3.12
   ATP [cytosol] + H2O [cytosol] + Potassium [extracellular space] => ADP [cytosol] + H+ [cytosol] + Potassium [cytosol] + Phosphate [cytosol]
   Genes: WP_012791249.1 and WP_012791250.1 and WP_012791251.1

40. Potassium transport via uniport (facilitated diffusion)
   Potassium [extracellular space] => Potassium [cytosol]
   Genes: WP_012791903.1

41. Laminoribiose transport via ABC-transporter
   ATP [cytosol] + H2O [cytosol] + Laminaribiose [extracellular space] => ADP [cytosol] + H+ [cytosol] + Phosphate [cytosol] + Laminaribiose [cytosol]

42. L malate reversible transport via proton symport
   H+ [extracellular space] + L-Malate [extracellular space] <=> H+ [cytosol] + L-Malate [cytosol]
   Genes: WP_012789072.1

43. Na+/malate symporter
   L-Malate [extracellular space] + Sodium [extracellular space] => L-Malate [periplasm] + Sodium [periplasm]

44. Mannotetraose transport via ABC transporter
   ATP [cytosol] + H2O [cytosol] + Mannotetraose [extracellular space] => ADP [cytosol] + H+ [cytosol] + Phosphate [cytosol] + Mannotetraose [cytosol]

45. Magnesium transport via ABC system, EC 3.6.3.2
   ATP [cytosol] + H2O [cytosol] + Magnesium [extracellular space] => ADP [cytosol] + H+ [cytosol] + Magnesium [cytosol] + Phosphate [cytosol]
   Genes: WP_012792300.1

46. Magnesium transport in/out via permease (no H+)
   Magnesium [extracellular space] => Magnesium [cytosol]
   Genes: WP_012788413.1 or WP_012789673.1

47. Manganese transport in via proton symport
   H+ [extracellular space] + Mn2+ [extracellular space] => H+ [cytosol] + Mn2+ [cytosol]
   Genes: WP_012794152.1

48. Sodium proton antiporter (H:NA is 2)
   Sodium [cytosol] + 2 H+ [extracellular space] => 2 H+ [cytosol] + Sodium [extracellular space]
   Genes: WP_012793765.1

49. Nickel transport via ABC system, EC 3.6.3.24
   ATP [cytosol] + H2O [cytosol] + Nickel [extracellular space] => ADP [cytosol] + H+ [cytosol] + Nickel [cytosol] + Phosphate [cytosol]

50. Octadecenoate transport via proton symport
   H+ [periplasm] + Octadecenoate (n-C18:1) [periplasm] => H+ [cytosol] + Octadecenoate (n-C18:1) [cytosol]

51. Pdima translocase
   Phthiocerol dimycocerosate A (Mtb) [cytosol] => Phthiocerol dimycocerosate A (Mtb) [extracellular space]

52. Phosphate transport via ABC system, EC 3.6.3.27
   ATP [cytosol] + H2O [cytosol] + Phosphate [extracellular space] => ADP [cytosol] + H+ [cytosol] + 2 Phosphate [cytosol]
   Genes: WP_012792021.1 or (WP_012792021.1 and WP_012792022.1 and WP_012792023.1 and WP_012792024.1)

53. L-proline transport via ABC system
   ATP [cytosol] + H2O [cytosol] + L-Proline [extracellular space] => ADP [cytosol] + H+ [cytosol] + Phosphate [cytosol] + L-Proline [cytosol]
   Genes: WP_012792564.1 and WP_012794859.1

54. Raffinose transport in via proton symport
   H+ [extracellular space] + Raffinose [extracellular space] => H+ [cytosol] + Raffinose [cytosol]

55. Sulfate transport in via proton symport
   H+ [extracellular space] + Sulfate [extracellular space] => H+ [cytosol] + Sulfate [cytosol]
   Genes: WP_012792064.1

56. Sulfur diffusion
   Sulfur [extracellular space] <=> Sulfur [cytosol]
   Genes: none (spontaneous)

57. Sucrose transport via PEP:Pyr PTS
   Phosphoenolpyruvate [cytosol] + Sucrose [extracellular space] => Pyruvate [cytosol] + Sucrose 6-phosphate [cytosol]

58. Thymidine transport in via proton symport
   H+ [extracellular space] + Thymidine [extracellular space] => H+ [cytosol] + Thymidine [cytosol]
   Genes: WP_012792322.1

59. Tetradecanoate transport via proton symport
   H+ [periplasm] + Tetradecanoate (n-C14:0) [periplasm] => H+ [cytosol] + Tetradecanoate (n-C14:0) [cytosol]

60. Xylotriose ABC transport
   ATP [cytosol] + H2O [cytosol] + Xylotriose [extracellular space] => ADP [cytosol] + H+ [cytosol] + Phosphate [cytosol] + Xylotriose [cytosol]

61. Oligo-xylan ABC transport
   ATP [cytosol] + H2O [cytosol] + Xylan (4 backbone units, 1 glcur side chain) [extracellular space] => ADP [cytosol] + H+ [cytosol] + Phosphate [cytosol] + Xylan (4 backbone units, 1 glcur side chain) [cytosol]

62. Xylobiose ABC transport
   ATP [cytosol] + H2O [cytosol] + Xylobiose [extracellular space] => ADP [cytosol] + H+ [cytosol] + Phosphate [cytosol] + Xylobiose [cytosol]

63. D-xylose transport in via proton symport
   H+ [extracellular space] + D-Xylose [extracellular space] => H+ [cytosol] + D-Xylose [cytosol]
   Genes: WP_012790090.1 or WP_012794751.1

64. Zinc transport out via antiport
   Zinc [cytosol] + H+ [extracellular space] + Potassium [extracellular space] => H+ [cytosol] + Potassium [cytosol] + Zinc [extracellular space]
   Genes: WP_012791385.1

Subsystem: Transport